One subsystem of Path2Models BMID000000140283, a genome-scale metabolic model of Listeria ivanovii (strain ATCC BAA-678 / PAM 55): 13 reactions and 10 genes.
The model assigns no subsystems; reactions are grouped by the KEGG pathway of their KEGG reaction, so a group may be only a fragment of its pathway. Arrows are two-way because the pipeline did not curate directions.

1. UDP-N-acetylmuramoyl-L-alanyl-D-glutamyl-meso-2,6-diaminoheptanedioate:D-alanyl-D-alanine ligase(ADP-forming), EC 6.3.2.10, 6.3.2.15
   H(+) + UDP-N-acetylmuramoyl-L-alanyl-D-glutamyl-6-carboxy-L-lysyl-D-alanyl-D-alanine + ADP + phosphate <=> UDP-N-acetylmuramoyl-L-alanyl-D-gamma-glutamyl-meso-2,6-diaminoheptanedioate(4-) + ATP + D-alanyl-D-alanine  (intracellular)
   Genes: LIV_0794

2. D-alanine:D-alanine ligase (ADP-forming), EC 6.3.2.4
   H(+) + D-alanyl-D-alanine + ADP + phosphate <=> 2 D-alanine zwitterion + ATP  (intracellular)
   Genes: LIV_0793

3. UDP-N-acetylmuramoyl-L-alanyl-D-glutamyl-L-lysine:alanyl-D-alanine ligase (ADP-forming), EC 6.3.2.10
   H(+) + ADP + UDP-N-acetyl-alpha-D-muramoyl-L-alanyl-gamma-D-glutamyl-L-lysyl-D-alanyl-D-alanine + phosphate <=> ATP + D-alanyl-D-alanine + UDP-N-acetylmuramoyl-L-alanyl-D-gamma-glutamyl-L-lysine(3-)  (intracellular)
   Genes: LIV_0794

4. UDP-N-acetylmuramoyl-L-alanyl-D-glutamate:(L)-meso-2,6-diaminoheptanedioate gamma-ligase (ADP-forming), EC 6.3.2.13
   H(+) + UDP-N-acetylmuramoyl-L-alanyl-D-gamma-glutamyl-meso-2,6-diaminoheptanedioate(4-) + ADP + phosphate <=> ATP + meso-2,6-diaminopimelic acid dizwitterion + UDP-N-acetylmuramoyl-L-alanyl-D-glutamate(4-)  (intracellular)
   Genes: LIV_2017

5. UDP-N-acetylmuramoyl-L-alanine:D-glutamate ligase(ADP-forming), EC 6.3.2.9
   H(+) + ADP + phosphate + UDP-N-acetylmuramoyl-L-alanyl-D-glutamate(4-) <=> UDP-N-acetylmuramoyl-L-alaninate(3-) + ATP + D-glutamate  (intracellular)
   Genes: LIV_2015

6. UDP-N-acetylmuramate:L-alanine ligase (ADP-forming), EC 6.3.2.8
   H(+) + UDP-N-acetylmuramoyl-L-alaninate(3-) + ADP + phosphate <=> ATP + L-alanine zwitterion + UDP-N-acetyl-alpha-D-muramate  (intracellular)
   Genes: LIV_1562

7. UDP-N-acetylmuramate:NADP+ oxidoreductase, EC 1.1.1.158
   H(+) + NADH(2-) + UDP-N-acetyl-3-O-(1-carboxylatovinyl)-alpha-D-glucosamine <=> UDP-N-acetyl-alpha-D-muramate + NAD(+)  (intracellular)
   Genes: LIV_1379

8. UDP-N-acetylmuramate:NADP+ oxidoreductase, EC 1.1.1.158
   H(+) + UDP-N-acetyl-3-O-(1-carboxylatovinyl)-alpha-D-glucosamine + NADPH <=> NADP(+) + UDP-N-acetyl-alpha-D-muramate  (intracellular)
   Genes: LIV_1379

9. UDP-N-acetyl-D-glucosamine:N-acetyl-alpha-D-muramyl(oyl-L-Ala-gamma-D-Glu-L-Lys-D-Ala-D-Ala)-diphosphoundecaprenol 4-beta-N-acetylglucosaminlytransferase, EC 2.4.1.227
   H(+) + undecaprenyldiphosphonato-N-acetyl-(N-acetylglucosaminyl)muramoyl-L-alanyl-gamma-D-glutamyl-L-lysyl-D-alanyl-D-alanine + UDP <=> undecaprenyldiphosphonato-N-acetylmuramoyl-L-alanyl-D-gamma-glutamyl-L-lysyl-D-alanyl-D-alanine + UDP-N-acetyl-alpha-D-glucosamine(2-)  (intracellular)
   Genes: LIV_2014

10. UDPMurAc(oyl-L-Ala-D-gamma-Glu-L-Lys-D-Ala-D-Ala):undecaprenyl-phosphate phospho-N-acetylmuramoyl-pentapeptide-transferase, EC 2.7.8.13
   undecaprenyldiphosphonato-N-acetylmuramoyl-L-alanyl-D-gamma-glutamyl-L-lysyl-D-alanyl-D-alanine + UMP(2-) <=> UDP-N-acetyl-alpha-D-muramoyl-L-alanyl-gamma-D-glutamyl-L-lysyl-D-alanyl-D-alanine + ditrans,octacis-undecaprenyl phosphate  (intracellular)
   Genes: LIV_2016

11. UDP-N-acetylmuramoyl-L-alanyl-gamma-D-glutamyl-meso-2,6-diaminopimeloyl-D-alanyl-D-alanine:undecaprenyl-phosphate phospho-N-acetylmuramoyl-pentapeptide-transferase, EC 2.7.8.13
   UDP-N-acetylmuramoyl-L-alanyl-D-glutamyl-6-carboxy-L-lysyl-D-alanyl-D-alanine + ditrans,octacis-undecaprenyl phosphate <=> N-acetylmuramoyl-L-alanyl-D-glutamyl-meso-2,6-diaminopimelyl-D-alanyl-D-alanine-diphosphoundecaprenol + UMP(2-)  (intracellular)
   Genes: LIV_2016

12. UDP-N-acetyl-D-glucosamine:undecaprenyl-diphospho-N-acetylmuramoyl-L-alanyl-gamma-D-glutamyl-meso-2,6-diaminopimeloyl-D-alanyl-D-alanine 4-beta-N-acetylglucosaminlytransferase, EC 2.4.1.227
   H(+) + N-acetylmuramoyl-L-alanyl-D-glutamyl-meso-2,6-diaminopimelyl-D-alanyl-D-alanine-diphosphoundecaprenyl-N-acetylglucosamine + UDP <=> N-acetylmuramoyl-L-alanyl-D-glutamyl-meso-2,6-diaminopimelyl-D-alanyl-D-alanine-diphosphoundecaprenol + UDP-N-acetyl-alpha-D-glucosamine(2-)  (intracellular)
   Genes: LIV_2014

13. Phosphoenolpyruvate:UDP-N-acetyl-D-glucosamine 1-carboxyvinyl-transferase, EC 2.5.1.7
   UDP-N-acetyl-alpha-D-glucosamine(2-) + phosphoenolpyruvate <=> UDP-N-acetyl-3-O-(1-carboxylatovinyl)-alpha-D-glucosamine + phosphate  (intracellular)
   Genes: LIV_2436 or LIV_2466

Genes: LIV_0794, LIV_2017, LIV_1562, LIV_2015, LIV_0793, LIV_2436, LIV_2466, LIV_1379, LIV_2014, LIV_2016

Subsystem: Peptidoglycan biosynthesis